ORGLA11G0070000 targets (part 13 of 15)
Oryza glaberrima, PlantRegMap

Genes with the motif in their promoter, continued:
ORGLA08G0111800 ORGLA08G0111900 ORGLA08G0112000 ORGLA08G0112100 ORGLA08G0112200 ORGLA08G0112300 ORGLA08G0112400 ORGLA08G0112500 ORGLA08G0113000 ORGLA08G0113100 ORGLA08G0113500 ORGLA08G0113600 ORGLA08G0113700 ORGLA08G0113800 ORGLA08G0114000 ORGLA08G0114500 ORGLA08G0114600 ORGLA08G0114800 ORGLA08G0114900 ORGLA08G0115000 ORGLA08G0115100 ORGLA08G0115200 ORGLA08G0115400 ORGLA08G0115500 ORGLA08G0115700
ORGLA08G0116200 ORGLA08G0116300 ORGLA08G0116400 ORGLA08G0116500 ORGLA08G0116600 ORGLA08G0116700 ORGLA08G0116800 ORGLA08G0116900 ORGLA08G0117000 ORGLA08G0117100 ORGLA08G0117200 ORGLA08G0118000 ORGLA08G0118100 ORGLA08G0118400 ORGLA08G0118500 ORGLA08G0118600 ORGLA08G0118800 ORGLA08G0118900 ORGLA08G0119200 ORGLA08G0119600 ORGLA08G0119700 ORGLA08G0120100 ORGLA08G0120200 ORGLA08G0120400 ORGLA08G0120800
ORGLA08G0120900 ORGLA08G0121100 ORGLA08G0121200 ORGLA08G0121300 ORGLA08G0121400 ORGLA08G0121600 ORGLA08G0122200 ORGLA08G0122300 ORGLA08G0122400 ORGLA08G0122500 ORGLA08G0122600 ORGLA08G0122700 ORGLA08G0123000 ORGLA08G0123200 ORGLA08G0123300 ORGLA08G0123400 ORGLA08G0123500 ORGLA08G0123600 ORGLA08G0123700 ORGLA08G0123900 ORGLA08G0124400 ORGLA08G0124700 ORGLA08G0125000 ORGLA08G0125300 ORGLA08G0125400
ORGLA08G0125500 ORGLA08G0125600 ORGLA08G0125700 ORGLA08G0125800 ORGLA08G0126000 ORGLA08G0126100 ORGLA08G0126200 ORGLA08G0126500 ORGLA08G0126600 ORGLA08G0126700 ORGLA08G0126800 ORGLA08G0127000 ORGLA08G0127100 ORGLA08G0127200 ORGLA08G0127300 ORGLA08G0127500 ORGLA08G0127600 ORGLA08G0127900 ORGLA08G0128400 ORGLA08G0128600 ORGLA08G0128700 ORGLA08G0129300 ORGLA08G0129400 ORGLA08G0129500 ORGLA08G0129600
ORGLA08G0129700 ORGLA08G0130000 ORGLA08G0130100 ORGLA08G0130200 ORGLA08G0130700 ORGLA08G0130800 ORGLA08G0130900 ORGLA08G0131000 ORGLA08G0131100 ORGLA08G0131200 ORGLA08G0131300 ORGLA08G0131400 ORGLA08G0131800 ORGLA08G0132000 ORGLA08G0132400 ORGLA08G0132700 ORGLA08G0133000 ORGLA08G0133100 ORGLA08G0133200 ORGLA08G0133400 ORGLA08G0133500 ORGLA08G0133600 ORGLA08G0133700 ORGLA08G0133800 ORGLA08G0133900
ORGLA08G0134000 ORGLA08G0134100 ORGLA08G0134200 ORGLA08G0134400 ORGLA08G0134500 ORGLA08G0134600 ORGLA08G0134700 ORGLA08G0134900 ORGLA08G0135000 ORGLA08G0135200 ORGLA08G0135300 ORGLA08G0135500 ORGLA08G0135600 ORGLA08G0135800 ORGLA08G0135900 ORGLA08G0136200 ORGLA08G0136300 ORGLA08G0136500 ORGLA08G0136600 ORGLA08G0136800 ORGLA08G0137200 ORGLA08G0137300 ORGLA08G0137400 ORGLA08G0137500 ORGLA08G0137600
ORGLA08G0137700 ORGLA08G0138000 ORGLA08G0138100 ORGLA08G0138400 ORGLA08G0138500 ORGLA08G0138700 ORGLA08G0138900 ORGLA08G0139000 ORGLA08G0139200 ORGLA08G0139500 ORGLA08G0139700 ORGLA08G0139800 ORGLA08G0139900 ORGLA08G0140000 ORGLA08G0140100 ORGLA08G0140200 ORGLA08G0140300 ORGLA08G0140400 ORGLA08G0140500 ORGLA08G0140700 ORGLA08G0140800 ORGLA08G0140900 ORGLA08G0141000 ORGLA08G0141100 ORGLA08G0141200
ORGLA08G0141300 ORGLA08G0141400 ORGLA08G0141500 ORGLA08G0141600 ORGLA08G0141900 ORGLA08G0142100 ORGLA08G0142200 ORGLA08G0142500 ORGLA08G0143000 ORGLA08G0143300 ORGLA08G0143500 ORGLA08G0143700 ORGLA08G0143900 ORGLA08G0144100 ORGLA08G0144300 ORGLA08G0144500 ORGLA08G0144600 ORGLA08G0144700 ORGLA08G0144800 ORGLA08G0145000 ORGLA08G0145400 ORGLA08G0145700 ORGLA08G0145800 ORGLA08G0146000 ORGLA08G0146300
ORGLA08G0146600 ORGLA08G0146700 ORGLA08G0146800 ORGLA08G0146900 ORGLA08G0147100 ORGLA08G0147300 ORGLA08G0147500 ORGLA08G0147700 ORGLA08G0148200 ORGLA08G0148300 ORGLA08G0148400 ORGLA08G0148500 ORGLA08G0148700 ORGLA08G0148900 ORGLA08G0149000 ORGLA08G0149300 ORGLA08G0149500 ORGLA08G0149600 ORGLA08G0150000 ORGLA08G0150100 ORGLA08G0150200 ORGLA08G0150300 ORGLA08G0150400 ORGLA08G0150500 ORGLA08G0150800
ORGLA08G0150900 ORGLA08G0151000 ORGLA08G0151100 ORGLA08G0151200 ORGLA08G0151300 ORGLA08G0151600 ORGLA08G0151700 ORGLA08G0152000 ORGLA08G0152100 ORGLA08G0152200 ORGLA08G0152700 ORGLA08G0152900 ORGLA08G0153200 ORGLA08G0153300 ORGLA08G0153500 ORGLA08G0153600 ORGLA08G0153700 ORGLA08G0153800 ORGLA08G0154000 ORGLA08G0154100 ORGLA08G0154600 ORGLA08G0154700 ORGLA08G0154800 ORGLA08G0154900 ORGLA08G0155500
ORGLA08G0155600 ORGLA08G0155800 ORGLA08G0156000 ORGLA08G0156100 ORGLA08G0156600 ORGLA08G0156700 ORGLA08G0157000 ORGLA08G0157100 ORGLA08G0157300 ORGLA08G0157400 ORGLA08G0157500 ORGLA08G0157600 ORGLA08G0157800 ORGLA08G0157900 ORGLA08G0158100 ORGLA08G0158200 ORGLA08G0158400 ORGLA08G0158500 ORGLA08G0158600 ORGLA08G0158700 ORGLA08G0159200 ORGLA08G0159300 ORGLA08G0159500 ORGLA08G0159900 ORGLA08G0160000
ORGLA08G0160100 ORGLA08G0160400 ORGLA08G0160500 ORGLA08G0160600 ORGLA08G0160900 ORGLA08G0161200 ORGLA08G0161400 ORGLA08G0161500 ORGLA08G0161600 ORGLA08G0161700 ORGLA08G0161800 ORGLA08G0162000 ORGLA08G0162100 ORGLA08G0162200 ORGLA08G0162400 ORGLA08G0162600 ORGLA08G0162800 ORGLA08G0162900 ORGLA08G0163400 ORGLA08G0163500 ORGLA08G0163700 ORGLA08G0163800 ORGLA08G0163900 ORGLA08G0164200 ORGLA08G0164300
ORGLA08G0164500 ORGLA08G0164700 ORGLA08G0164900 ORGLA08G0165000 ORGLA08G0165200 ORGLA08G0165300 ORGLA08G0165400 ORGLA08G0166000 ORGLA08G0166200 ORGLA08G0166300 ORGLA08G0166500 ORGLA08G0166600 ORGLA08G0166800 ORGLA08G0167000 ORGLA08G0167100 ORGLA08G0167200 ORGLA08G0167400 ORGLA08G0167500 ORGLA08G0167700 ORGLA08G0167800 ORGLA08G0167900 ORGLA08G0168200 ORGLA08G0168300 ORGLA08G0168500 ORGLA08G0168700
ORGLA08G0168900 ORGLA08G0169200 ORGLA08G0169400 ORGLA08G0170000 ORGLA08G0170200 ORGLA08G0170400 ORGLA08G0170600 ORGLA08G0170700 ORGLA08G0170800 ORGLA08G0170900 ORGLA08G0171000 ORGLA08G0171100 ORGLA08G0171400 ORGLA08G0171600 ORGLA08G0171900 ORGLA08G0172500 ORGLA08G0172600 ORGLA08G0172800 ORGLA08G0172900 ORGLA08G0173000 ORGLA08G0173200 ORGLA08G0173300 ORGLA08G0173400 ORGLA08G0173500 ORGLA08G0173600
ORGLA08G0173700 ORGLA08G0173900 ORGLA08G0174000 ORGLA08G0174300 ORGLA08G0174600 ORGLA08G0174700 ORGLA08G0174800 ORGLA08G0175100 ORGLA08G0175400 ORGLA08G0175700 ORGLA08G0176400 ORGLA08G0176500 ORGLA08G0176900 ORGLA08G0177000 ORGLA08G0177100 ORGLA08G0177200 ORGLA08G0177300 ORGLA08G0177400 ORGLA08G0177500 ORGLA08G0177600 ORGLA08G0177900 ORGLA08G0178000 ORGLA08G0178100 ORGLA08G0178300 ORGLA08G0178400
ORGLA08G0178500 ORGLA08G0178700 ORGLA08G0178800 ORGLA08G0178900 ORGLA08G0179000 ORGLA08G0179100 ORGLA08G0179200 ORGLA08G0179300 ORGLA08G0179400 ORGLA08G0179500 ORGLA08G0179600 ORGLA08G0179700 ORGLA08G0179800 ORGLA08G0179900 ORGLA08G0180100 ORGLA08G0180200 ORGLA08G0180800 ORGLA08G0181000 ORGLA08G0181100 ORGLA08G0181300 ORGLA08G0181400 ORGLA08G0181500 ORGLA08G0181600 ORGLA08G0181700 ORGLA08G0181900
ORGLA08G0182000 ORGLA08G0182100 ORGLA08G0182200 ORGLA08G0182600 ORGLA08G0182700 ORGLA08G0182900 ORGLA08G0183000 ORGLA08G0183100 ORGLA08G0183400 ORGLA08G0183500 ORGLA08G0183700 ORGLA08G0183800 ORGLA08G0183900 ORGLA08G0184000 ORGLA08G0184100 ORGLA08G0184200 ORGLA08G0184600 ORGLA08G0184700 ORGLA08G0184800 ORGLA08G0184900 ORGLA08G0185000 ORGLA08G0185100 ORGLA08G0185300 ORGLA08G0185500 ORGLA08G0185700
ORGLA08G0186000 ORGLA08G0186300 ORGLA08G0186500 ORGLA08G0186600 ORGLA08G0186800 ORGLA08G0186900 ORGLA08G0187100 ORGLA08G0187200 ORGLA08G0187300 ORGLA08G0187400 ORGLA08G0187600 ORGLA08G0187700 ORGLA08G0187800 ORGLA08G0188100 ORGLA08G0188600 ORGLA08G0188700 ORGLA08G0188800 ORGLA08G0189100 ORGLA08G0189200 ORGLA08G0189400 ORGLA08G0189500 ORGLA08G0189700 ORGLA08G0189800 ORGLA08G0189900 ORGLA08G0190100
ORGLA08G0190200 ORGLA08G0190400 ORGLA08G0190500 ORGLA08G0190600 ORGLA08G0191000 ORGLA08G0191200 ORGLA08G0191300 ORGLA08G0191400 ORGLA08G0191500 ORGLA08G0191700 ORGLA08G0191800 ORGLA08G0191900 ORGLA08G0192100 ORGLA08G0192200 ORGLA08G0192300 ORGLA08G0192500 ORGLA08G0192600 ORGLA08G0192700 ORGLA08G0192800 ORGLA08G0192900 ORGLA08G0193000 ORGLA08G0193100 ORGLA08G0193200 ORGLA08G0193400 ORGLA08G0193500
ORGLA08G0193900 ORGLA08G0194000 ORGLA08G0194200 ORGLA08G0194600 ORGLA08G0194900 ORGLA08G0195500 ORGLA08G0195700 ORGLA08G0196100 ORGLA08G0196400 ORGLA08G0196600 ORGLA08G0197200 ORGLA08G0197800 ORGLA08G0197900 ORGLA08G0198600 ORGLA08G0198800 ORGLA08G0199000 ORGLA08G0199700 ORGLA08G0199800 ORGLA08G0199900 ORGLA08G0200000 ORGLA08G0200200 ORGLA08G0200300 ORGLA08G0200400 ORGLA08G0200700 ORGLA08G0200900
ORGLA08G0201100 ORGLA08G0201500 ORGLA08G0201800 ORGLA08G0201900 ORGLA08G0202000 ORGLA08G0202100 ORGLA08G0202200 ORGLA08G0202600 ORGLA08G0202800 ORGLA08G0202900 ORGLA08G0203000 ORGLA08G0203100 ORGLA08G0208900 ORGLA08G0209200 ORGLA08G0209300 ORGLA08G0209600 ORGLA08G0209700 ORGLA08G0210100 ORGLA08G0210700 ORGLA08G0210900 ORGLA08G0211100 ORGLA08G0211200 ORGLA08G0211300 ORGLA08G0211400 ORGLA08G0211500
ORGLA08G0211800 ORGLA08G0212000 ORGLA08G0212100 ORGLA08G0212400 ORGLA08G0212600 ORGLA08G0212800 ORGLA08G0215200 ORGLA08G0215300 ORGLA08G0215400 ORGLA08G0215500 ORGLA08G0215600 ORGLA08G0215800 ORGLA08G0216000 ORGLA08G0216100 ORGLA08G0216200 ORGLA08G0216400 ORGLA08G0216500 ORGLA08G0216600 ORGLA08G0216700 ORGLA08G0216800 ORGLA08G0216900 ORGLA08G0217000 ORGLA08G0217200 ORGLA08G0217300 ORGLA08G0217500
ORGLA08G0217600 ORGLA08G0218200 ORGLA08G0218300 ORGLA08G0218400 ORGLA08G0218500 ORGLA08G0218600 ORGLA08G0218700 ORGLA08G0218800 ORGLA08G0218900 ORGLA08G0219000 ORGLA08G0219100 ORGLA08G0219200 ORGLA08G0219300 ORGLA08G0219400 ORGLA08G0219600 ORGLA08G0219900 ORGLA08G0220100 ORGLA08G0220200 ORGLA08G0220300 ORGLA08G0220400 ORGLA08G0220600 ORGLA08G0220900 ORGLA08G0221000 ORGLA08G0221100 ORGLA08G0221200
ORGLA08G0221300 ORGLA08G0221400 ORGLA08G0221500 ORGLA08G0221900 ORGLA08G0222100 ORGLA08G0222400 ORGLA08G0222600 ORGLA08G0222700 ORGLA08G0222900 ORGLA08G0223200 ORGLA08G0223300 ORGLA08G0223400 ORGLA08G0223500 ORGLA08G0223600 ORGLA08G0223700 ORGLA08G0223800 ORGLA08G0224100 ORGLA08G0224200 ORGLA08G0224300 ORGLA08G0224400 ORGLA08G0224500 ORGLA08G0224700 ORGLA08G0224800 ORGLA08G0225200 ORGLA08G0225500
ORGLA08G0225700 ORGLA08G0225800 ORGLA08G0225900 ORGLA08G0226000 ORGLA08G0226100 ORGLA08G0226200 ORGLA08G0226300 ORGLA08G0226400 ORGLA08G0226800 ORGLA08G0227000 ORGLA08G0227100 ORGLA08G0227400 ORGLA08G0227500 ORGLA08G0227600 ORGLA08G0228000 ORGLA08G0228100 ORGLA08G0228800 ORGLA08G0228900 ORGLA08G0229100 ORGLA08G0229200 ORGLA08G0229300 ORGLA08G0229400 ORGLA08G0229500 ORGLA08G0229600 ORGLA08G0229700
ORGLA08G0229800 ORGLA08G0230000 ORGLA08G0230100 ORGLA08G0230300 ORGLA08G0230600 ORGLA08G0230700 ORGLA08G0230800 ORGLA08G0230900 ORGLA08G0231100 ORGLA08G0231200 ORGLA08G0231300 ORGLA08G0231400 ORGLA08G0231700 ORGLA08G0231800 ORGLA08G0231900 ORGLA08G0232000 ORGLA08G0232100 ORGLA08G0232200 ORGLA08G0232300 ORGLA08G0232400 ORGLA08G0232500 ORGLA08G0232800 ORGLA08G0232900 ORGLA08G0233900 ORGLA08G0234000
ORGLA08G0234100 ORGLA08G0234300 ORGLA08G0234400 ORGLA08G0234900 ORGLA08G0235200 ORGLA08G0235300 ORGLA08G0235400 ORGLA08G0236000 ORGLA08G0236100 ORGLA08G0236200 ORGLA08G0236400 ORGLA08G0236700 ORGLA08G0237000 ORGLA08G0237100 ORGLA09G0000400 ORGLA09G0000500 ORGLA09G0000600 ORGLA09G0000700 ORGLA09G0000800 ORGLA09G0001000 ORGLA09G0001100 ORGLA09G0001300 ORGLA09G0001400 ORGLA09G0001500 ORGLA09G0001900
ORGLA09G0002300 ORGLA09G0002700 ORGLA09G0002900 ORGLA09G0003200 ORGLA09G0003500 ORGLA09G0003700 ORGLA09G0004000 ORGLA09G0004200 ORGLA09G0004400 ORGLA09G0004500 ORGLA09G0004600 ORGLA09G0004700 ORGLA09G0004900 ORGLA09G0005200 ORGLA09G0005300 ORGLA09G0005500 ORGLA09G0006100 ORGLA09G0006400 ORGLA09G0006500 ORGLA09G0006600 ORGLA09G0006700 ORGLA09G0006800 ORGLA09G0007300 ORGLA09G0007400 ORGLA09G0008000
ORGLA09G0008100 ORGLA09G0008300 ORGLA09G0008700 ORGLA09G0009200 ORGLA09G0009300 ORGLA09G0009800 ORGLA09G0009900 ORGLA09G0010100 ORGLA09G0010600 ORGLA09G0011200 ORGLA09G0011300 ORGLA09G0011400 ORGLA09G0011600 ORGLA09G0011700 ORGLA09G0012300 ORGLA09G0012600 ORGLA09G0012700 ORGLA09G0013000 ORGLA09G0013100 ORGLA09G0013200 ORGLA09G0013300 ORGLA09G0013600 ORGLA09G0013700 ORGLA09G0013800 ORGLA09G0014100
ORGLA09G0014200 ORGLA09G0014400 ORGLA09G0014800 ORGLA09G0014900 ORGLA09G0015100 ORGLA09G0015200 ORGLA09G0015500 ORGLA09G0016200 ORGLA09G0016400 ORGLA09G0016500 ORGLA09G0016600 ORGLA09G0016700 ORGLA09G0016900 ORGLA09G0017200 ORGLA09G0017500 ORGLA09G0017600 ORGLA09G0017900 ORGLA09G0018600 ORGLA09G0018900 ORGLA09G0019000 ORGLA09G0019100 ORGLA09G0019300 ORGLA09G0019500 ORGLA09G0019900 ORGLA09G0020200
ORGLA09G0020500 ORGLA09G0020800 ORGLA09G0020900 ORGLA09G0021300 ORGLA09G0021700 ORGLA09G0021900 ORGLA09G0022000 ORGLA09G0022300 ORGLA09G0022400 ORGLA09G0022500 ORGLA09G0023000 ORGLA09G0023200 ORGLA09G0023300 ORGLA09G0023400 ORGLA09G0023500 ORGLA09G0024100 ORGLA09G0024500 ORGLA09G0024800 ORGLA09G0024900 ORGLA09G0025000 ORGLA09G0026000 ORGLA09G0026200 ORGLA09G0026300 ORGLA09G0027000 ORGLA09G0027100
ORGLA09G0027400 ORGLA09G0027500 ORGLA09G0027800 ORGLA09G0027900 ORGLA09G0028300 ORGLA09G0028400 ORGLA09G0028600 ORGLA09G0028800 ORGLA09G0028900 ORGLA09G0029700 ORGLA09G0029900 ORGLA09G0030000 ORGLA09G0030100 ORGLA09G0030200 ORGLA09G0030300 ORGLA09G0030400 ORGLA09G0030500 ORGLA09G0030600 ORGLA09G0030800 ORGLA09G0031200 ORGLA09G0031500 ORGLA09G0031700 ORGLA09G0032600 ORGLA09G0032900 ORGLA09G0033100
ORGLA09G0033200 ORGLA09G0033300 ORGLA09G0033400 ORGLA09G0033600 ORGLA09G0033900 ORGLA09G0034000 ORGLA09G0034100 ORGLA09G0034200 ORGLA09G0034400 ORGLA09G0034500 ORGLA09G0034600 ORGLA09G0034700 ORGLA09G0035000 ORGLA09G0035100 ORGLA09G0035200 ORGLA09G0035300 ORGLA09G0035400 ORGLA09G0035600 ORGLA09G0035800 ORGLA09G0035900 ORGLA09G0036600 ORGLA09G0036800 ORGLA09G0036900 ORGLA09G0037000 ORGLA09G0037200
ORGLA09G0037300 ORGLA09G0037500 ORGLA09G0037700 ORGLA09G0038100 ORGLA09G0038200 ORGLA09G0038500 ORGLA09G0039000 ORGLA09G0039200 ORGLA09G0039300 ORGLA09G0039700 ORGLA09G0039800 ORGLA09G0039900 ORGLA09G0040000 ORGLA09G0040100 ORGLA09G0040200 ORGLA09G0040300 ORGLA09G0040400 ORGLA09G0040500 ORGLA09G0040600 ORGLA09G0040700 ORGLA09G0040800 ORGLA09G0040900 ORGLA09G0041100 ORGLA09G0041600 ORGLA09G0041700
ORGLA09G0041800 ORGLA09G0041900 ORGLA09G0042000 ORGLA09G0042300 ORGLA09G0042400 ORGLA09G0042600 ORGLA09G0042800 ORGLA09G0042900 ORGLA09G0043500 ORGLA09G0043800 ORGLA09G0044200 ORGLA09G0044400 ORGLA09G0044500 ORGLA09G0044800 ORGLA09G0045000 ORGLA09G0045200 ORGLA09G0045300 ORGLA09G0045400 ORGLA09G0045500 ORGLA09G0045600 ORGLA09G0046600 ORGLA09G0046700 ORGLA09G0046800 ORGLA09G0047100 ORGLA09G0047400
ORGLA09G0047600 ORGLA09G0048100 ORGLA09G0048400 ORGLA09G0048500 ORGLA09G0048700 ORGLA09G0049100 ORGLA09G0049600 ORGLA09G0049800 ORGLA09G0050100 ORGLA09G0050300 ORGLA09G0050900 ORGLA09G0051100 ORGLA09G0051200 ORGLA09G0051800 ORGLA09G0052000 ORGLA09G0052700 ORGLA09G0052800 ORGLA09G0052900 ORGLA09G0053200 ORGLA09G0053500 ORGLA09G0053700 ORGLA09G0053800 ORGLA09G0054100 ORGLA09G0054200 ORGLA09G0054300
ORGLA09G0054500 ORGLA09G0054700 ORGLA09G0054900 ORGLA09G0055000 ORGLA09G0055700 ORGLA09G0055800 ORGLA09G0055900 ORGLA09G0056200 ORGLA09G0056400 ORGLA09G0056500 ORGLA09G0056800 ORGLA09G0056900 ORGLA09G0057000 ORGLA09G0057200 ORGLA09G0057300 ORGLA09G0057400 ORGLA09G0057500 ORGLA09G0057600 ORGLA09G0057700 ORGLA09G0057800 ORGLA09G0057900 ORGLA09G0058000 ORGLA09G0058100 ORGLA09G0058400 ORGLA09G0058500
ORGLA09G0058600 ORGLA09G0058700 ORGLA09G0058800 ORGLA09G0058900 ORGLA09G0059100 ORGLA09G0059200 ORGLA09G0059400 ORGLA09G0059500 ORGLA09G0059600 ORGLA09G0060000 ORGLA09G0060200 ORGLA09G0060300 ORGLA09G0060400 ORGLA09G0060500 ORGLA09G0060600 ORGLA09G0060700 ORGLA09G0060900 ORGLA09G0061200 ORGLA09G0061400 ORGLA09G0061800 ORGLA09G0061900 ORGLA09G0062100 ORGLA09G0062200 ORGLA09G0062400 ORGLA09G0062500
ORGLA09G0062600 ORGLA09G0062700 ORGLA09G0062800 ORGLA09G0062900 ORGLA09G0063100 ORGLA09G0063300 ORGLA09G0063600 ORGLA09G0063700 ORGLA09G0063800 ORGLA09G0063900 ORGLA09G0064000 ORGLA09G0064300 ORGLA09G0065000 ORGLA09G0065200 ORGLA09G0065400 ORGLA09G0065500 ORGLA09G0065700 ORGLA09G0065900 ORGLA09G0066100 ORGLA09G0066400 ORGLA09G0066600 ORGLA09G0067100 ORGLA09G0067400 ORGLA09G0067500 ORGLA09G0067600
ORGLA09G0067800 ORGLA09G0068000 ORGLA09G0068100 ORGLA09G0068300 ORGLA09G0068400 ORGLA09G0068600 ORGLA09G0068800 ORGLA09G0069100 ORGLA09G0069200 ORGLA09G0069400 ORGLA09G0069600 ORGLA09G0069700 ORGLA09G0069800 ORGLA09G0070100 ORGLA09G0070200 ORGLA09G0070300 ORGLA09G0070400 ORGLA09G0070700 ORGLA09G0070900 ORGLA09G0071200 ORGLA09G0071300 ORGLA09G0071700 ORGLA09G0071800 ORGLA09G0072100 ORGLA09G0072200
ORGLA09G0072700 ORGLA09G0072800 ORGLA09G0073000 ORGLA09G0073100 ORGLA09G0073300 ORGLA09G0073400 ORGLA09G0073600 ORGLA09G0073700 ORGLA09G0074000 ORGLA09G0074100 ORGLA09G0074300 ORGLA09G0074400 ORGLA09G0074600 ORGLA09G0074800 ORGLA09G0074900 ORGLA09G0075400 ORGLA09G0075500 ORGLA09G0075600 ORGLA09G0075700 ORGLA09G0075900 ORGLA09G0076200 ORGLA09G0076300 ORGLA09G0076500 ORGLA09G0076800 ORGLA09G0077000
ORGLA09G0077200 ORGLA09G0077400 ORGLA09G0077600 ORGLA09G0077700 ORGLA09G0078000 ORGLA09G0078100 ORGLA09G0078200 ORGLA09G0078300 ORGLA09G0078400 ORGLA09G0078500 ORGLA09G0078700 ORGLA09G0078800 ORGLA09G0078900 ORGLA09G0079100 ORGLA09G0079200 ORGLA09G0079300 ORGLA09G0079400 ORGLA09G0079500 ORGLA09G0079600 ORGLA09G0079700 ORGLA09G0079800 ORGLA09G0080700 ORGLA09G0080800 ORGLA09G0081100 ORGLA09G0081200
ORGLA09G0082100 ORGLA09G0082200 ORGLA09G0082400 ORGLA09G0082600 ORGLA09G0082900 ORGLA09G0083000 ORGLA09G0083200 ORGLA09G0083300 ORGLA09G0083500 ORGLA09G0083700 ORGLA09G0083800 ORGLA09G0083900 ORGLA09G0084500 ORGLA09G0084600 ORGLA09G0084900 ORGLA09G0085000 ORGLA09G0085100 ORGLA09G0085400 ORGLA09G0085500 ORGLA09G0085700 ORGLA09G0085800 ORGLA09G0086000 ORGLA09G0086400 ORGLA09G0086700 ORGLA09G0087000
ORGLA09G0087100 ORGLA09G0087300 ORGLA09G0087400 ORGLA09G0087600 ORGLA09G0087700 ORGLA09G0087900 ORGLA09G0088000 ORGLA09G0088200 ORGLA09G0088300 ORGLA09G0088400 ORGLA09G0088500 ORGLA09G0088600 ORGLA09G0089300 ORGLA09G0089400 ORGLA09G0089500 ORGLA09G0089800 ORGLA09G0089900 ORGLA09G0090000 ORGLA09G0090100 ORGLA09G0090600 ORGLA09G0090800 ORGLA09G0090900 ORGLA09G0091000 ORGLA09G0091100 ORGLA09G0091200
ORGLA09G0091400 ORGLA09G0092100 ORGLA09G0092400 ORGLA09G0092500 ORGLA09G0092600 ORGLA09G0093500 ORGLA09G0093700 ORGLA09G0093800 ORGLA09G0094100 ORGLA09G0094200 ORGLA09G0094700 ORGLA09G0094800 ORGLA09G0095200 ORGLA09G0095300 ORGLA09G0095400 ORGLA09G0095500 ORGLA09G0095600 ORGLA09G0095700 ORGLA09G0096000 ORGLA09G0096400 ORGLA09G0097100 ORGLA09G0097200 ORGLA09G0097300 ORGLA09G0097400 ORGLA09G0097500
ORGLA09G0097600 ORGLA09G0098000 ORGLA09G0098200 ORGLA09G0098400 ORGLA09G0098500 ORGLA09G0098600 ORGLA09G0098900 ORGLA09G0099100 ORGLA09G0099200 ORGLA09G0099300 ORGLA09G0099400 ORGLA09G0099500 ORGLA09G0099800 ORGLA09G0100200 ORGLA09G0100400 ORGLA09G0100500 ORGLA09G0100800 ORGLA09G0100900 ORGLA09G0101100 ORGLA09G0101300 ORGLA09G0101400 ORGLA09G0101700 ORGLA09G0101900 ORGLA09G0102000 ORGLA09G0102300
ORGLA09G0102500 ORGLA09G0102600 ORGLA09G0102700 ORGLA09G0102900 ORGLA09G0103200 ORGLA09G0103500 ORGLA09G0103700 ORGLA09G0104200 ORGLA09G0104400 ORGLA09G0104500 ORGLA09G0104700 ORGLA09G0104800 ORGLA09G0105000 ORGLA09G0105200 ORGLA09G0105300 ORGLA09G0105400 ORGLA09G0105700 ORGLA09G0105800 ORGLA09G0105900 ORGLA09G0106000 ORGLA09G0106100 ORGLA09G0106200 ORGLA09G0106400 ORGLA09G0106500 ORGLA09G0106600
ORGLA09G0106700 ORGLA09G0106800 ORGLA09G0107000 ORGLA09G0107100 ORGLA09G0107200 ORGLA09G0107500 ORGLA09G0107800 ORGLA09G0108000 ORGLA09G0108100 ORGLA09G0108300 ORGLA09G0108400 ORGLA09G0108600 ORGLA09G0108700 ORGLA09G0108800 ORGLA09G0109200 ORGLA09G0109300 ORGLA09G0109700 ORGLA09G0109900 ORGLA09G0110000 ORGLA09G0110100 ORGLA09G0110200 ORGLA09G0110400 ORGLA09G0110500 ORGLA09G0110700 ORGLA09G0110800
ORGLA09G0110900 ORGLA09G0111000 ORGLA09G0111100 ORGLA09G0111400 ORGLA09G0111500 ORGLA09G0111700 ORGLA09G0112000 ORGLA09G0112100 ORGLA09G0112400 ORGLA09G0112600 ORGLA09G0112900 ORGLA09G0113000 ORGLA09G0113100 ORGLA09G0113200 ORGLA09G0113300 ORGLA09G0113400 ORGLA09G0114000 ORGLA09G0114100 ORGLA09G0114200 ORGLA09G0114300 ORGLA09G0114400 ORGLA09G0114500 ORGLA09G0114600 ORGLA09G0114700 ORGLA09G0114800
ORGLA09G0114900 ORGLA09G0115100 ORGLA09G0115200 ORGLA09G0115400 ORGLA09G0115500 ORGLA09G0115600 ORGLA09G0115700 ORGLA09G0115800 ORGLA09G0116000 ORGLA09G0116200 ORGLA09G0116300 ORGLA09G0116400 ORGLA09G0116500 ORGLA09G0116700 ORGLA09G0116800 ORGLA09G0117000 ORGLA09G0117300 ORGLA09G0117600 ORGLA09G0117800 ORGLA09G0117900 ORGLA09G0118200 ORGLA09G0118300 ORGLA09G0118400 ORGLA09G0118500 ORGLA09G0118600
ORGLA09G0118700 ORGLA09G0118800 ORGLA09G0118900 ORGLA09G0119000 ORGLA09G0119100 ORGLA09G0119200 ORGLA09G0119300 ORGLA09G0119400 ORGLA09G0119500 ORGLA09G0119600 ORGLA09G0119800 ORGLA09G0119900 ORGLA09G0120200 ORGLA09G0120300 ORGLA09G0120400 ORGLA09G0120500 ORGLA09G0120700 ORGLA09G0120900 ORGLA09G0121000 ORGLA09G0121100 ORGLA09G0121200 ORGLA09G0121300 ORGLA09G0121400 ORGLA09G0121600 ORGLA09G0121700
ORGLA09G0121900 ORGLA09G0122000 ORGLA09G0122100 ORGLA09G0122200 ORGLA09G0122400 ORGLA09G0122800 ORGLA09G0123100 ORGLA09G0123400 ORGLA09G0123700 ORGLA09G0123800 ORGLA09G0123900 ORGLA09G0124200 ORGLA09G0124500 ORGLA09G0124700 ORGLA09G0124800 ORGLA09G0124900 ORGLA09G0125000 ORGLA09G0125200 ORGLA09G0125600 ORGLA09G0125800 ORGLA09G0125900 ORGLA09G0126000 ORGLA09G0126100 ORGLA09G0126200 ORGLA09G0126500
ORGLA09G0126600 ORGLA09G0126700 ORGLA09G0126800 ORGLA09G0127000 ORGLA09G0127100 ORGLA09G0127300 ORGLA09G0127400 ORGLA09G0127600 ORGLA09G0127700 ORGLA09G0128000 ORGLA09G0128100 ORGLA09G0128200 ORGLA09G0128300 ORGLA09G0128500 ORGLA09G0128700 ORGLA09G0128800 ORGLA09G0128900 ORGLA09G0129000 ORGLA09G0129100 ORGLA09G0129200 ORGLA09G0129300 ORGLA09G0129500 ORGLA09G0129600 ORGLA09G0129700 ORGLA09G0129800
ORGLA09G0129900 ORGLA09G0130100 ORGLA09G0130300 ORGLA09G0130500 ORGLA09G0130600 ORGLA09G0131200 ORGLA09G0131400 ORGLA09G0131600 ORGLA09G0131700 ORGLA09G0131900 ORGLA09G0132000 ORGLA09G0132100 ORGLA09G0132200 ORGLA09G0132300 ORGLA09G0132500 ORGLA09G0132600 ORGLA09G0132700 ORGLA09G0132900 ORGLA09G0133000 ORGLA09G0133100 ORGLA09G0133300 ORGLA09G0133400 ORGLA09G0133700 ORGLA09G0133800 ORGLA09G0133900
ORGLA09G0134000 ORGLA09G0134100 ORGLA09G0134200 ORGLA09G0134300 ORGLA09G0134400 ORGLA09G0134500 ORGLA09G0134800 ORGLA09G0134900 ORGLA09G0135100 ORGLA09G0135200 ORGLA09G0135300 ORGLA09G0135500 ORGLA09G0135600 ORGLA09G0135800 ORGLA09G0136000 ORGLA09G0136100 ORGLA09G0136400 ORGLA09G0136600 ORGLA09G0136700 ORGLA09G0136800 ORGLA09G0136900 ORGLA09G0137000 ORGLA09G0137100 ORGLA09G0137300 ORGLA09G0137500
ORGLA09G0137700 ORGLA09G0137800 ORGLA09G0137900 ORGLA09G0138000 ORGLA09G0138100 ORGLA09G0138300 ORGLA09G0138400 ORGLA09G0138500 ORGLA09G0138700 ORGLA09G0138900 ORGLA09G0139000 ORGLA09G0139100 ORGLA09G0139300 ORGLA09G0139400 ORGLA09G0139600 ORGLA09G0139700 ORGLA09G0140000 ORGLA09G0140200 ORGLA09G0140300 ORGLA09G0140400 ORGLA09G0140600 ORGLA09G0140900 ORGLA09G0141000 ORGLA09G0141300 ORGLA09G0141400
ORGLA09G0141600 ORGLA09G0141900 ORGLA09G0142000 ORGLA09G0142100 ORGLA09G0142200 ORGLA09G0142300 ORGLA09G0142400 ORGLA09G0142600 ORGLA09G0142700 ORGLA09G0142800 ORGLA09G0142900 ORGLA09G0143000 ORGLA09G0143100 ORGLA09G0143200 ORGLA09G0143300 ORGLA09G0143400 ORGLA09G0143500 ORGLA09G0143600 ORGLA09G0143700 ORGLA09G0143800 ORGLA09G0143900 ORGLA09G0144000 ORGLA09G0144100 ORGLA09G0144300 ORGLA09G0144400
ORGLA09G0144500 ORGLA09G0144600 ORGLA09G0144700 ORGLA09G0144800 ORGLA09G0145000 ORGLA09G0145100 ORGLA09G0145200 ORGLA09G0145300 ORGLA09G0145400 ORGLA09G0145800 ORGLA09G0147500 ORGLA09G0147800 ORGLA09G0147900 ORGLA09G0148000 ORGLA09G0148100 ORGLA09G0148300 ORGLA09G0148400 ORGLA09G0148500 ORGLA09G0148900 ORGLA09G0149200 ORGLA09G0149300 ORGLA09G0150000 ORGLA09G0150200 ORGLA09G0150400 ORGLA09G0150500
ORGLA09G0150700 ORGLA09G0150800 ORGLA09G0150900 ORGLA09G0151000 ORGLA09G0151200 ORGLA09G0151500 ORGLA09G0151600 ORGLA09G0151900 ORGLA09G0152000 ORGLA09G0152100 ORGLA09G0152300 ORGLA09G0152400 ORGLA09G0152500 ORGLA09G0152600 ORGLA09G0152700 ORGLA09G0152800 ORGLA09G0152900 ORGLA09G0153200 ORGLA09G0153400 ORGLA09G0153500 ORGLA09G0153800 ORGLA09G0153900 ORGLA09G0154100 ORGLA09G0154300 ORGLA09G0154400
ORGLA09G0154500 ORGLA09G0154600 ORGLA09G0155400 ORGLA09G0155500 ORGLA09G0155600 ORGLA09G0155700 ORGLA09G0155800 ORGLA09G0155900 ORGLA09G0156000 ORGLA09G0156200 ORGLA09G0156400 ORGLA09G0156500 ORGLA09G0157300 ORGLA09G0157400 ORGLA09G0157500 ORGLA09G0157600 ORGLA09G0157700 ORGLA09G0158000 ORGLA09G0158100 ORGLA09G0158200 ORGLA09G0158400 ORGLA09G0158500 ORGLA09G0158600 ORGLA09G0158700 ORGLA09G0158800
ORGLA09G0158900 ORGLA09G0159400 ORGLA09G0159900 ORGLA09G0160100 ORGLA09G0160200 ORGLA09G0160400 ORGLA09G0160500 ORGLA09G0160600 ORGLA09G0160700 ORGLA09G0160900 ORGLA09G0161000 ORGLA09G0161200 ORGLA09G0161400 ORGLA09G0161800 ORGLA09G0162200 ORGLA09G0162300 ORGLA09G0162400 ORGLA09G0162500 ORGLA09G0162900 ORGLA09G0163000 ORGLA09G0163100 ORGLA09G0163200 ORGLA09G0163300 ORGLA09G0163500 ORGLA09G0163600
ORGLA09G0163800 ORGLA09G0164000 ORGLA09G0164100 ORGLA09G0164200 ORGLA09G0164500 ORGLA09G0164600 ORGLA09G0164700 ORGLA09G0164900 ORGLA09G0165100 ORGLA09G0165200 ORGLA09G0165400 ORGLA09G0165500 ORGLA09G0165700 ORGLA09G0166000 ORGLA09G0166200 ORGLA09G0166300 ORGLA09G0166400 ORGLA09G0166600 ORGLA09G0166800 ORGLA09G0166900 ORGLA09G0167100 ORGLA09G0167300 ORGLA09G0167600 ORGLA09G0167900 ORGLA09G0168000
ORGLA09G0168600 ORGLA09G0168700 ORGLA09G0169000 ORGLA09G0169200 ORGLA09G0169600 ORGLA09G0169900 ORGLA09G0170000 ORGLA09G0170300 ORGLA09G0170700 ORGLA09G0170800 ORGLA09G0170900 ORGLA09G0171000 ORGLA09G0171100 ORGLA09G0171300 ORGLA09G0171800 ORGLA09G0172000 ORGLA09G0172200 ORGLA09G0172300 ORGLA09G0172500 ORGLA09G0173000 ORGLA09G0173100 ORGLA09G0173200 ORGLA09G0173500 ORGLA09G0173700 ORGLA09G0173900
ORGLA09G0174000 ORGLA09G0174400 ORGLA09G0174900 ORGLA09G0175100 ORGLA09G0175200 ORGLA09G0175700 ORGLA09G0176300 ORGLA09G0176400 ORGLA09G0176500 ORGLA09G0176800 ORGLA09G0177800 ORGLA09G0177900 ORGLA09G0178000 ORGLA09G0179900 ORGLA09G0180000 ORGLA09G0180200 ORGLA09G0180300 ORGLA09G0180600 ORGLA09G0180800 ORGLA09G0180900 ORGLA09G0181300 ORGLA09G0181400 ORGLA09G0181600 ORGLA09G0181800 ORGLA09G0181900
